Pathway: beta-Alanine metabolism - Bacteroides thetaiotaomicron VPI-5482
KEGG pathway bth00410
Organism: Bacteroides thetaiotaomicron VPI-5482 (Prokaryotes > Bacteria > Bacteroidota > Bacteroides)
Derived from the reference map by orthology, which does not show that the pathway is active here.
Class: Metabolism > Metabolism of other amino acids

Reactions
- beta-Alanine => Pantothenate. ATP + (R)-Pantoate + beta-Alanine <=> AMP + Diphosphate + Pantothenate (R02473, EC 6.3.2.1). Catalysed by pantoate--beta-alanine ligase: BT_4308.
- L-Aspartate => beta-Alanine. L-Aspartate <=> beta-Alanine + CO2 (R00489, EC 4.1.1.11, 4.1.1.15). Catalysed by aspartate 1-decarboxylase: BT_4309; glutamate decarboxylase: BT_2570.
